AGORA2 Atopobium parvulum DSM 20469: Glycolysis/gluconeogenesis
Organism: Atopobium parvulum DSM 20469
24 reactions and 25 genes.

1. 6-phospho-beta-glucosidase, EC 3.2.1.86
   Water + Salicin 6-phosphate -> 2-(Hydroxymethyl)phenol + D-Glucose 6-phosphate  (cytosol)

2. alpha-D-Glucose 6-phosphate ketol-isomerase, EC 5.3.1.9
   D-Glucose 6-phosphate <-> beta-D-glucose 6-phosphate  (cytosol)
   Genes: g.1956.peg.784

3. beta-D-Glucose 6-phosphate ketol-isomerase, EC 5.3.1.9
   beta-D-glucose 6-phosphate <-> D-Fructose 6-phosphate  (cytosol)
   Genes: g.1956.peg.784

4. Phosphofructokinase, EC 2.7.1.11
   ATP + D-Fructose 6-phosphate -> ADP + D-Fructose 1,6-bisphosphate + proton  (cytosol)

5. Fructose-Bisphosphate Aldolase, EC 4.1.2.13
   D-Fructose 1,6-bisphosphate <-> Dihydroxyacetone phosphate + Glyceraldehyde 3-phosphate  (cytosol)
   Genes: 521095.6.1040_5.peg or 521095.6.390_5.peg

6. Triose-Phosphate Isomerase, EC 5.3.1.1
   Dihydroxyacetone phosphate <-> Glyceraldehyde 3-phosphate  (cytosol)
   Genes: 521095.6.897_45.peg

7. Glyceraldehyde-3-Phosphate Dehydrogenase, EC 1.2.1.12, 1.2.1.59
   Glyceraldehyde 3-phosphate + Nicotinamide adenine dinucleotide + hydrogenphosphate <-> 3-Phospho-D-glyceroyl phosphate + proton + Nicotinamide adenine dinucleotide - reduced  (cytosol)

8. Phosphoglycerate Kinase, EC 2.7.2.3
   3-Phospho-D-glycerate + ATP <-> 3-Phospho-D-glyceroyl phosphate + ADP  (cytosol)
   Genes: 521095.6.898_30.peg

9. Pyrophosphate--fructose 6-phosphate 1-phosphotransferase, beta subunit (EC 2.7.1.90)
   D-Fructose 6-phosphate + Diphosphate -> D-Fructose 1,6-bisphosphate + proton + hydrogenphosphate  (cytosol)
   Genes: 521095.6.349_26.peg or 521095.6.350_26.peg

10. Glucose-6-Phosphate Isomerase, EC 5.3.1.9
   D-Glucose 6-phosphate <-> D-Fructose 6-phosphate  (cytosol)
   Genes: 521095.6.1279_27.peg

11. Phosphoglucomutase, EC 5.4.2.2, 5.4.2.5, 5.4.2.8
   D-Glucose 1-phosphate <-> D-Glucose 6-phosphate  (cytosol)

12. alcohol dehydrogenase (ethanol), EC 1.1.1.1, 1.1.1.71
   Ethanol + Nicotinamide adenine dinucleotide <-> Acetaldehyde + proton + Nicotinamide adenine dinucleotide - reduced  (cytosol)
   Genes: g.1956.peg.898 or g.1956.peg.898

13. 6-phospho-beta-glucosidase, EC 3.2.1.86
   6-Phospho-beta-D-glucosyl-(1,4)-D-glucose + Water -> D-Glucose 6-phosphate + D-glucose  (cytosol)

14. aldose 1-epimerase (glucose), reversible, EC 5.1.3.3
   beta D-glucose <-> D-glucose  (cytosol)
   Genes: g.1956.peg.1007

15. Hexokinase (D-Glucose:ATP), EC 2.7.1.1, 2.7.1.2
   ATP + D-glucose -> ADP + D-Glucose 6-phosphate + proton  (cytosol)
   Genes: 521095.5.peg.851

16. Enolase, EC 4.2.1.11
   D-Glycerate 2-phosphate <-> Water + Phosphoenolpyruvate  (cytosol)
   Genes: 521095.6.352_3.peg

17. Pyruvate Kinase, EC 2.7.1.40
   ADP + proton + Phosphoenolpyruvate -> ATP + Pyruvate  (cytosol)
   Genes: 521095.6.1010_36.peg

18. L-Lactate Dehydrogenase, EC 1.1.1.27
   L-lactate + Nicotinamide adenine dinucleotide <-> proton + Nicotinamide adenine dinucleotide - reduced + Pyruvate  (cytosol)
   Genes: g.1956.peg.795 or g.1956.peg.795

19. Pyruvate,phosphate dikinase., EC 2.7.9.1
   ATP + hydrogenphosphate + Pyruvate -> AMP + proton + Phosphoenolpyruvate + Diphosphate  (cytosol)
   Genes: g.1956.peg.817

20. fructose-1-phosphate kinase, EC 2.7.1.56
   ATP + D-Fructose 1-phosphate -> ADP + D-Fructose 1,6-bisphosphate + proton  (cytosol)
   Genes: 521095.5.peg.1120 or 521095.5.peg.416

21. glucose-1-phosphate adenylyltransferase, EC 2.7.7.27
   ATP + D-Glucose 1-phosphate + proton -> ADP alpha-D-glucoside(2-) + Diphosphate  (cytosol)
   Genes: g.1956.peg.902 and g.1956.peg.31

22. ATPD-glucose 6-phosphotransferase, EC 2.7.1.1
   ATP + beta D-glucose -> ADP + beta-D-glucose 6-phosphate + proton  (cytosol)
   Genes: g.1956.peg.144

23. Phosphofructokinase, EC 2.7.1.11
   ATP + D-Tagatose 6-phosphate -> ADP + proton + D-Tagatose 1,6-biphosphate  (cytosol)
   Genes: ((g.1956.peg.1 or g.1956.peg.738 or g.1956.peg.231) and unknown gene) or g.1956.peg.1197

24. Phosphoglycerate Mutase, EC 5.4.2.1, 5.4.2.11, 5.4.2.12
   D-Glycerate 2-phosphate <-> 3-Phospho-D-glycerate  (cytosol)
   Genes: 521095.6.419_33.peg